Organism: Scandinavium goeteborgense. Proteins placed by automatic annotation (unreviewed entries).

Member. Genes: EC847_11443 (A0A4V3BNB1)
  apo-[peptidyl-carrier protein] + CoA = holo-[peptidyl-carrier protein] + adenosine 3',5'-bisphosphate + H(+) [RHEA:46228]
  apo-[aryl-carrier protein] + CoA = holo-[aryl-carrier protein] + adenosine 3',5'-bisphosphate + H(+) [RHEA:48404]
Other members. Genes: entH (EC847_11459, A0A4R6EA79)

Pathway: enterobactin biosynthesis (siderophore biosynthesis) in Scandinavium goeteborgense.
